Cell wall biosynthesis in Eggerthella lenta DSM 11863
Subsystem of AGORA2 Eggerthella lenta DSM 11863, a genome-scale metabolic model of Eggerthella lenta DSM 11863, version 2.01. It holds 51 reactions and 60 genes.

reaction | equation | compartment | EC | gene rule | PMID
CDPEAS: R07384 | CMP + 2 proton + Plasmenylethanolamine <=> 1-Alkenyl-2-acylglycerol + CDP-ethanolamine(1-) | cytosol | - | Eggerthella_lenta_DSM11863.CDS.227 or Eggerthella_lenta_DSM11863.CDS.227_CDS | -
CDPGLYCGPT: CDP-glycerol polyglycerophosphate glycerophosphotransferase | N-Acetyl-beta-D-mannosaminyl-1,4-N-acetyl-D- glucosaminyldiphosphoundecaprenol + 45 CDPglycerol <=> 45 CMP + 45 proton + Prenol-45n teichoic acid | cytosol | - | - | -
ALAPGPL: D-alanine-polyphosphoribitol ligase | 45 D-alanine + 45 ATP + Prenol-45n teichoic acid => 45 AMP + 45 Water + 45 Diphosphate + Prenol-45n teichoic acid-alanine substituted | cytosol | - | (Eggerthella_lenta_DSM11863.CDS.1794_CDS or Eggerthella_lenta_DSM11863.CDS.1794) and (Eggerthella_lenta_DSM11863.CDS.1791_CDS or Eggerthella_lenta_DSM11863.CDS.1791) and (Eggerthella_lenta_DSM11863.CDS.1793 or Eggerthella_lenta_DSM11863.CDS.1793_CDS) and (Eggerthella_lenta_DSM11863.CDS.1792_CDS or Eggerthella_lenta_DSM11863.CDS.1792) | -
TECAAE: Teichoic acid D-alanine substituted export | Peptidoglycan polymer (n-1 subunits) + Prenol-45n teichoic acid-alanine substituted <=> glycerol teichoic acid (n=45), linked, D-ala substituted + Undecaprenyl phosphate | cytosol | - | (Eggerthella_lenta_DSM11863.CDS.1480_CDS or Eggerthella_lenta_DSM11863.CDS.1480) and (Eggerthella_lenta_DSM11863.CDS.1481 or Eggerthella_lenta_DSM11863.CDS.1481_CDS or Eggerthella_lenta_DSM11863.CDS.1472 or Eggerthella_lenta_DSM11863.CDS.1472_CDS) | -
ACGAMT: UDP-N-acetylglucosamine:undecaprenylphosphate N-acetylglucosamine -1-phosphate transferase | UDP-N-acetyl-alpha-D-glucosamine(2-) + Undecaprenyl phosphate => UMP + Undecaprenyl diphospho N-acetyl-glucosamine | cytosol | 2.7.8.33 | Eggerthella_lenta_DSM11863.CDS.1478 or Eggerthella_lenta_DSM11863.CDS.1478_CDS | -
TECA4S: Minor teichoic acid synthesis (n=30) | Water + 30 UDP-N-acetyl-D-galactosamine(2-) + 30 UDPglucose <=> minor teichoic acid (acetylgalactosamine glucose phosphate, n=30) + 30 UDP + 30 UMP | cytosol | - | - | -
TEICH45: teichuronic acid n=45 unlinked GalNAc-GlcA repeated | 45 UDP-N-acetyl-D-galactosamine(2-) + 45 UDP-D-glucuronate <=> 45 proton + teichuronic acid (GlcA + GalNac, 45 repeating unit) + 45 UDP + 45 UMP | cytosol | - | unknown genes and (Eggerthella_lenta_DSM11863.CDS.2698 or Eggerthella_lenta_DSM11863.CDS.2698_CDS) | -
PAPPT2: phospho-N-acetylmuramoyl-pentapeptide-transferase (gamma-glutamate) | UDP-N-acetylmuramoyl-L-alanyl-gamma-D-glutamyl-L-lysyl-D-alanyl-D-alanine + Undecaprenyl phosphate => Undecaprenyl-diphospho-N-acetylmuramoyl-L-alanyl-gamma-D-glutamyl-L-lysyl-D-alanyl-D-alanine + UMP | cytosol | 2.7.8.13 | Eggerthella_lenta_DSM11863.CDS.227 or Eggerthella_lenta_DSM11863.CDS.227_CDS | -
UAGPT2: UDP-N-acetylglucosamine-N-acetylmuramyl-(pentapeptide)pyrophosphoryl-undecaprenol N-acetylglucosamine transferase | Undecaprenyl-diphospho-N-acetylmuramoyl-L-alanyl-gamma-D-glutamyl-L-lysyl-D-alanyl-D-alanine + UDP-N-acetyl-alpha-D-glucosamine(2-) => proton + Undecaprenyl-diphospho-N-acetylmuramoyl-(N-acetylglucosamine)-L-alanyl-gamma-D-glutamyl-L-lysyl-D-alanyl-D-alanine + UDP | cytosol | 2.4.1.227 | Eggerthella_lenta_DSM11863.CDS.230 or Eggerthella_lenta_DSM11863.CDS.230_CDS | -
GLNSP2: glutamine synthetase (uaaGgla) | ATP + Ammonium + Undecaprenyl-diphospho-N-acetylmuramoyl-(N-acetylglucosamine)-L-alanyl-gamma-D-glutamyl-L-lysyl-D-alanyl-D-alanine => ADP + proton + hydrogenphosphate + Undecaprenyl-diphospho-N-acetylmuramoyl-(N-acetylglucosamine)-L-alanyl-D-isoglutaminyl-L-lysyl-D-alanyl-D-alanine | cytosol | 6.3.1.2 | Eggerthella_lenta_DSM11863.CDS.1527 or Eggerthella_lenta_DSM11863.CDS.1527_CDS | -
PAPPT3: phospho-N-acetylmuramoyl-pentapeptide-transferase (meso-2,6-diaminopimelate) | Undecaprenyl phosphate + UDP-N-acetylmuramoyl-L-alanyl-D-glutamyl-meso-2,6-diaminopimeloyl-D-alanyl-D-alanine => Undecaprenyl-diphospho-N-acetylmuramoyl-L-alanyl-D-glutamyl-meso-2,6-diaminopimeloyl-D-alanyl-D-alanine + UMP | cytosol | 2.7.8.13 | Eggerthella_lenta_DSM11863.CDS.227 or Eggerthella_lenta_DSM11863.CDS.227_CDS | -
UAGPT3: UDP-N-acetylglucosamine-N-acetylmuramyl-(pentapeptide)pyrophosphoryl-undecaprenol N-acetylglucosamine transferase | UDP-N-acetyl-alpha-D-glucosamine(2-) + Undecaprenyl-diphospho-N-acetylmuramoyl-L-alanyl-D-glutamyl-meso-2,6-diaminopimeloyl-D-alanyl-D-alanine => proton + Undecaprenyl-diphospho-N-acetylmuramoyl-(N-acetylglucosamine)-L-ala-D-glu-meso-2,6-diaminopimeloyl-D-ala-D-ala + UDP | cytosol | 2.4.1.227 | Eggerthella_lenta_DSM11863.CDS.230 or Eggerthella_lenta_DSM11863.CDS.230_CDS | -
GLNSP3: glutamine synthetase (uaagmda) | ATP + Ammonium + Undecaprenyl-diphospho-N-acetylmuramoyl-(N-acetylglucosamine)-L-ala-D-glu-meso-2,6-diaminopimeloyl-D-ala-D-ala => ADP + proton + hydrogenphosphate + Undecaprenyl-diphospho-N-acetylmuramoyl-(N-acetylglucosamine)-L-alanyl-D-glutaminyl-meso-2,6-diaminopimeloyl-D-alanyl-D-alanine | cytosol | 6.3.1.2 | Eggerthella_lenta_DSM11863.CDS.1527_CDS or Eggerthella_lenta_DSM11863.CDS.1527 | -
PEPGLY: Peptidoglycan subunit synthesis | Peptidoglycan polymer (n-1 subunits) + proton + Undecaprenyl-diphospho-N-acetylmuramoyl-(N-acetylglucosamine)-L-ala-D-glu-meso-2,6-diaminopimeloyl-D-ala-D-ala => Peptidoglycan polymer (n subunits) + Carbon dioxide + Undecaprenyl diphosphate | cytosol | - | Eggerthella_lenta_DSM11863.CDS.3104 or Eggerthella_lenta_DSM11863.CDS.2331_CDS or Eggerthella_lenta_DSM11863.CDS.3104_CDS or Eggerthella_lenta_DSM11863.CDS.3219_CDS or Eggerthella_lenta_DSM11863.CDS.2331 or Eggerthella_lenta_DSM11863.CDS.3219 | -
UDCPDP: undecaprenyl-diphosphatase | Water + Undecaprenyl diphosphate => proton + hydrogenphosphate + Undecaprenyl phosphate | cytosol | 3.6.1.27 | Eggerthella_lenta_DSM11863.CDS.959 or Eggerthella_lenta_DSM11863.CDS.959_CDS | -
TECAGE: Teichoic acid glucose substituted export | Peptidoglycan polymer (n-1 subunits) + Prenol-45n teichoic acid-glucose substituted <=> glycerol teichoic acid (n=45), linked, glucose substituted + Undecaprenyl phosphate | cytosol | - | (Eggerthella_lenta_DSM11863.CDS.1481 or Eggerthella_lenta_DSM11863.CDS.1481_CDS or Eggerthella_lenta_DSM11863.CDS.1472_CDS or Eggerthella_lenta_DSM11863.CDS.1472) and (Eggerthella_lenta_DSM11863.CDS.1480_CDS or Eggerthella_lenta_DSM11863.CDS.1480) | -
TECAUE: Teichoic acid unsubstituted export | Peptidoglycan polymer (n-1 subunits) + Prenol-45n teichoic acid <=> glycerol teichoic acid (n=45), linked, unsubstituted + Undecaprenyl phosphate | cytosol | - | (Eggerthella_lenta_DSM11863.CDS.1480_CDS or Eggerthella_lenta_DSM11863.CDS.1480) and (Eggerthella_lenta_DSM11863.CDS.1472 or Eggerthella_lenta_DSM11863.CDS.1472_CDS or Eggerthella_lenta_DSM11863.CDS.1481 or Eggerthella_lenta_DSM11863.CDS.1481_CDS) | -
PGPGT: Polyglycerol-phosphate alpha-glucosyltransferase | Prenol-45n teichoic acid + 45 UDPglucose <=> 45 proton + Prenol-45n teichoic acid-glucose substituted + 45 UDP | cytosol | - | - | -
ETHAAL: Ethanolamine ammonia-lyase | Ethanolamine => Acetaldehyde + Ammonium | cytosol | 4.3.1.7 | Eggerthella_lenta_DSM11863.CDS.1263 or Eggerthella_lenta_DSM11863.CDS.1263_CDS | -
G1PACT: glucosamine-1-phosphate N-acetyltransferase | Acetyl-CoA + D-Glucosamine 1-phosphate => N-Acetyl-D-glucosamine 1-phosphate + Coenzyme A + proton | cytosol | 2.3.1.157 | (Eggerthella_lenta_DSM11863.CDS.1345_CDS or Eggerthella_lenta_DSM11863.CDS.1345) and (Eggerthella_lenta_DSM11863.CDS.1345_CDS or Eggerthella_lenta_DSM11863.CDS.1345) | -
GLNSP1: glutamine synthetase (uaaAgld) | ATP + Ammonium + Undecaprenyl-diphospho-N-acetylmuramoyl-(N-acetylglucosamine)-L-alanyl-D-glutamyl-L-lysyl-D-alanyl-D-alanine => ADP + proton + hydrogenphosphate + Undecaprenyl-diphospho-N-acetylmuramoyl-(N-acetylglucosamine)-L-alanyl-D-glutaminyl-L-lysyl-D-alanyl-D-alanine | cytosol | 6.3.1.2 | Eggerthella_lenta_DSM11863.CDS.1527 or Eggerthella_lenta_DSM11863.CDS.1527_CDS | -
HDG3PACT: Hexadecanoyl(palmitoyl)-glycerol-3-phosphate O-acyltransferase | Glycerol 3-phosphate + fa6coa,Iso-C16:0 CoA Isohexadecanoyl-CoA <=> 1-hexadecanoyl-sn-glycerol 3-phosphate + Coenzyme A | cytosol | - | (Eggerthella_lenta_DSM11863.CDS.861 or Eggerthella_lenta_DSM11863.CDS.861_CDS) and (Eggerthella_lenta_DSM11863.CDS.892 or Eggerthella_lenta_DSM11863.CDS.892_CDS) | -
PGAMT: phosphoglucosamine mutase | D-Glucosamine 1-phosphate <=> D-Glucosamine 6-phosphate | cytosol | 5.4.2.10 | Eggerthella_lenta_DSM11863.CDS.41_CDS or Eggerthella_lenta_DSM11863.CDS.41 or Eggerthella_lenta_DSM11863.CDS.2022 or Eggerthella_lenta_DSM11863.CDS.2022_CDS | -
SGAT: Stearoyl-glycerol-3-phosphate O-acyltransferase | Glycerol 3-phosphate + Stearoyl-CoA (n-C18:0CoA) => 1-octadecanoyl-sn-glycerol 3-phosphate + Coenzyme A | cytosol | - | (Eggerthella_lenta_DSM11863.CDS.861 or Eggerthella_lenta_DSM11863.CDS.861_CDS) and (Eggerthella_lenta_DSM11863.CDS.892 or Eggerthella_lenta_DSM11863.CDS.892_CDS) | -
TDG3PACT: Tetradecanoyl-CoA(myristoyl)-glycerol-3-phosphate O-acyltransferase | Glycerol 3-phosphate + Tetradecanoyl-CoA (n-C14:0CoA) <=> 1-tetradecanoyl-sn-glycerol 3-phosphate + Coenzyme A | cytosol | - | (Eggerthella_lenta_DSM11863.CDS.892_CDS or Eggerthella_lenta_DSM11863.CDS.892) and (Eggerthella_lenta_DSM11863.CDS.861_CDS or Eggerthella_lenta_DSM11863.CDS.861) | -
TDPDRE: DTDP-4-Dehydrorhamnose 3, 5-Epimerase | dTDP-4-dehydro-6-deoxy-alpha-D-glucose(2-) => dTDP-4-dehydro-6-deoxy-L-mannose(2-) | cytosol | 5.1.3.13 | Eggerthella_lenta_DSM11863.CDS.1469 or Eggerthella_lenta_DSM11863.CDS.1469_CDS | -
TECA3S140: Myristoyl-lipoteichoic acid synthesis n=24 unlinked D-alanine substituted | 24 D-alanine + 24 ATP + Myristoyllipoteichoic acid (n=24), linked, unsubstituted => 24 AMP + 24 Water + Myristoyllipoteichoic acid (n=24), linked, D-alanine substituted + 24 Diphosphate | cytosol | - | Eggerthella_lenta_DSM11863.CDS.1794_CDS or Eggerthella_lenta_DSM11863.CDS.1794 | -
TECA3S160: Palmitoyl-lipoteichoic acid synthesis n=24 unlinked D-alanine substituted | 24 D-alanine + 24 ATP + Palmitoyllipoteichoic acid (n=24), linked, unsubstituted => 24 AMP + 24 Water + Palmitoyllipoteichoic acid (n=24), linked, D-alanine substituted + 24 Diphosphate | cytosol | - | Eggerthella_lenta_DSM11863.CDS.1794_CDS or Eggerthella_lenta_DSM11863.CDS.1794 | -
TECA3S180: Stearoyl-lipoteichoic acid synthesis n=24 unlinked D-alanine substituted | 24 D-alanine + 24 ATP + Stearoyllipoteichoic acid (n=24), linked, unsubstituted => 24 AMP + 24 Water + 24 Diphosphate + Stearoyllipoteichoic acid (n=24), linked, D-alanine substituted | cytosol | - | Eggerthella_lenta_DSM11863.CDS.1794_CDS or Eggerthella_lenta_DSM11863.CDS.1794 | -
TECA3SAI15: Anteisopentadecanoyl-lipoteichoic acid synthesis n=24 unlinked D-alanine substituted | Anteisopentadecanoyllipoteichoic acid (n=24), linked, unsubstituted + 24 D-alanine + 24 ATP => Anteisopentadecanoyllipoteichoic acid (n=24), linked, D-alanine substituted + 24 AMP + 24 Water + 24 Diphosphate | cytosol | - | Eggerthella_lenta_DSM11863.CDS.1794 or Eggerthella_lenta_DSM11863.CDS.1794_CDS | -
TECA3SAI17: Anteisoheptadecanoyl-lipoteichoic acid synthesis n=24 unlinked D-alanine substituted | Anteisoheptadecanoyllipoteichoic acid (n=24), linked, unsubstituted + 24 D-alanine + 24 ATP => Anteisoheptadecanoyllipoteichoic acid (n=24), linked, D-alanine substituted + 24 AMP + 24 Water + 24 Diphosphate | cytosol | - | Eggerthella_lenta_DSM11863.CDS.1794_CDS or Eggerthella_lenta_DSM11863.CDS.1794 | -
TECA3SI14: Isotetradecanoyl-lipoteichoic acid synthesis n=24 unlinked D-alanine substituted | 24 D-alanine + 24 ATP + Isotetradecanoyllipoteichoic acid (n=24), linked, unsubstituted => 24 AMP + 24 Water + Isotetradecanoyllipoteichoic acid (n=24), linked, D-alanine substituted + 24 Diphosphate | cytosol | - | Eggerthella_lenta_DSM11863.CDS.1794 or Eggerthella_lenta_DSM11863.CDS.1794_CDS | -
TECA3SI15: Isopentadecanoyl-lipoteichoic acid synthesis n=24 unlinked D-alanine substituted | 24 D-alanine + 24 ATP + Isopentadecanoyllipoteichoic acid (n=24), linked, unsubstituted => 24 AMP + 24 Water + Isopentadecanoyllipoteichoic acid (n=24), linked, D-alanine substituted + 24 Diphosphate | cytosol | - | Eggerthella_lenta_DSM11863.CDS.1794 or Eggerthella_lenta_DSM11863.CDS.1794_CDS | -
TECA3SI16: Isohexadecanoyl-lipoteichoic acid synthesis n=24 unlinked D-alanine substituted | 24 D-alanine + 24 ATP + Isohexadecanoyllipoteichoic acid (n=24), linked, unsubstituted => 24 AMP + 24 Water + Isohexadecanoyllipoteichoic acid (n=24), linked, D-alanine substituted + 24 Diphosphate | cytosol | - | Eggerthella_lenta_DSM11863.CDS.1794 or Eggerthella_lenta_DSM11863.CDS.1794_CDS | -
TECA3SI17: Isoheptadecanoyl-lipoteichoic acid synthesis n=24 unlinked D-alanine substituted | 24 D-alanine + 24 ATP + Isoheptadecanoyllipoteichoic acid (n=24), linked, unsubstituted => 24 AMP + 24 Water + Isoheptadecanoyllipoteichoic acid (n=24), linked, D-alanine substituted + 24 Diphosphate | cytosol | - | Eggerthella_lenta_DSM11863.CDS.1794 or Eggerthella_lenta_DSM11863.CDS.1794_CDS | -
TECA5S140: myristoyl-lipoteichoic acid synthesis (n=24), linked, N-acetylglucosamine substituted | Myristoyllipoteichoic acid (n=24), linked, unsubstituted + 24 UDP-N-acetyl-alpha-D-glucosamine(2-) <=> 24 proton + Myristoyllipoteichoic acid (n=24), linked, N-acetyl-D-glucosamine + 24 UDP | cytosol | 2.7.8.- | Eggerthella_lenta_DSM11863.CDS.1478_CDS or Eggerthella_lenta_DSM11863.CDS.1478 | -
TECA5S160: palmitoyl-lipoteichoic acid synthesis (n=24), linked, N-acetylglucosamine substituted | Palmitoyllipoteichoic acid (n=24), linked, unsubstituted + 24 UDP-N-acetyl-alpha-D-glucosamine(2-) <=> 24 proton + Palmitoyllipoteichoic acid (n=24), linked, N-acetyl-D-glucosamine + 24 UDP | cytosol | 2.7.8.- | Eggerthella_lenta_DSM11863.CDS.1478_CDS or Eggerthella_lenta_DSM11863.CDS.1478 | -
TECA5S180: stearoyl-lipoteichoic acid synthesis (n=24), linked, N-acetylglucosamine substituted | Stearoyllipoteichoic acid (n=24), linked, unsubstituted + 24 UDP-N-acetyl-alpha-D-glucosamine(2-) <=> 24 proton + Stearoyllipoteichoic acid (n=24), linked, N-acetyl-D-glucosamine + 24 UDP | cytosol | 2.7.8.- | Eggerthella_lenta_DSM11863.CDS.1478_CDS or Eggerthella_lenta_DSM11863.CDS.1478 | -
TECA5SAI15: anteisopentadecanoyl-lipoteichoic acid synthesis (n=24), linked, N-acetylglucosamine substituted | Anteisopentadecanoyllipoteichoic acid (n=24), linked, unsubstituted + 24 UDP-N-acetyl-alpha-D-glucosamine(2-) <=> Anteisopentadecanoyllipoteichoic acid (n=24), linked, N-acetyl-D-glucosamine + 24 proton + 24 UDP | cytosol | 2.7.8.- | Eggerthella_lenta_DSM11863.CDS.1478 or Eggerthella_lenta_DSM11863.CDS.1478_CDS | -
TECA5SAI17: anteisoheptadecanoyl-lipoteichoic acid synthesis (n=24), linked, N-acetylglucosamine substituted | Anteisoheptadecanoyllipoteichoic acid (n=24), linked, unsubstituted + 24 UDP-N-acetyl-alpha-D-glucosamine(2-) <=> Anteisoheptadecanoyllipoteichoic acid (n=24), linked, N-acetyl-D-glucosamine + 24 proton + 24 UDP | cytosol | 2.7.8.- | Eggerthella_lenta_DSM11863.CDS.1478_CDS or Eggerthella_lenta_DSM11863.CDS.1478 | -
TECA5SI14: isotetradecanoyl-lipoteichoic acid synthesis (n=24), linked, N-acetylglucosamine substituted | Isotetradecanoyllipoteichoic acid (n=24), linked, unsubstituted + 24 UDP-N-acetyl-alpha-D-glucosamine(2-) <=> 24 proton + Isotetradecanoyllipoteichoic acid (n=24), linked, N-acetyl-D-glucosamine + 24 UDP | cytosol | 2.7.8.- | Eggerthella_lenta_DSM11863.CDS.1478_CDS or Eggerthella_lenta_DSM11863.CDS.1478 | -
TECA5SI15: isopentadecanoyl-lipoteichoic acid synthesis (n=24), linked, N-acetylglucosamine substituted | Isopentadecanoyllipoteichoic acid (n=24), linked, unsubstituted + 24 UDP-N-acetyl-alpha-D-glucosamine(2-) <=> 24 proton + Isopentadecanoyllipoteichoic acid (n=24), linked, N-acetyl-D-glucosamine + 24 UDP | cytosol | 2.7.8.- | Eggerthella_lenta_DSM11863.CDS.1478_CDS or Eggerthella_lenta_DSM11863.CDS.1478 | -
TECA5SI16: isohexadecanoyl-lipoteichoic acid synthesis (n=24), linked, N-acetylglucosamine substituted | Isohexadecanoyllipoteichoic acid (n=24), linked, unsubstituted + 24 UDP-N-acetyl-alpha-D-glucosamine(2-) <=> 24 proton + Isohexadecanoyllipoteichoic acid (n=24), linked, N-acetyl-D-glucosamine + 24 UDP | cytosol | 2.7.8.- | Eggerthella_lenta_DSM11863.CDS.1478 or Eggerthella_lenta_DSM11863.CDS.1478_CDS | -
TECA5SI17: isoheptadecanoyl-lipoteichoic acid synthesis (n=24), linked, N-acetylglucosamine substituted | Isoheptadecanoyllipoteichoic acid (n=24), linked, unsubstituted + 24 UDP-N-acetyl-alpha-D-glucosamine(2-) <=> 24 proton + Isoheptadecanoyllipoteichoic acid (n=24), linked, N-acetyl-D-glucosamine + 24 UDP | cytosol | 2.7.8.- | Eggerthella_lenta_DSM11863.CDS.1478_CDS or Eggerthella_lenta_DSM11863.CDS.1478 | -
UAPGR: UDP-N-acetylenolpyruvoylglucosamine reductase | proton + Nicotinamide adenine dinucleotide phosphate - reduced + UDP-N-acetyl-3-O-(1-carboxyvinyl)-D-glucosamine => Nicotinamide adenine dinucleotide phosphate + UDP-N-acetylmuramate | cytosol | 1.1.1.158 | Eggerthella_lenta_DSM11863.CDS.2996 or Eggerthella_lenta_DSM11863.CDS.2996_CDS or Eggerthella_lenta_DSM11863.CDS.232 or Eggerthella_lenta_DSM11863.CDS.232_CDS | -
UAMAS: UDP-N-acetylmuramoyl-L-alanine synthetase | L-alanine + ATP + UDP-N-acetylmuramate => ADP + proton + hydrogenphosphate + UDP-N-acetylmuramoyl-L-alanine | cytosol | 6.3.2.8 | Eggerthella_lenta_DSM11863.CDS.231_CDS or Eggerthella_lenta_DSM11863.CDS.231 | -
UAMAGS: UDP-N-acetylmuramoyl-L-alanyl-D-glutamate synthetase | ATP + D-Glutamate + UDP-N-acetylmuramoyl-L-alanine => ADP + proton + hydrogenphosphate + UDP-N-acetylmuramoyl-L-alanyl-D-glutamate | cytosol | 6.3.2.9 | Eggerthella_lenta_DSM11863.CDS.228 or Eggerthella_lenta_DSM11863.CDS.228_CDS | -
AMAGLL: UDP-N-acetylmuramoyl-L-alanyl-D-glutamate:L-lysine ligase | ATP + L-lysine + UDP-N-acetylmuramoyl-L-alanyl-D-glutamate <=> ADP + proton + hydrogenphosphate + UDP-N-acetylmuramoyl-L-alanyl-alpha-D-glutamyl-L-lysine | cytosol | - | Eggerthella_lenta_DSM11863.CDS.2447 or Eggerthella_lenta_DSM11863.CDS.2447_CDS | -
UAAGDS: UDP-N-acetylmuramoyl-L-alanyl-D-glutamyl-meso-2,6-diaminopimelate synthetase | meso-2,6-Diaminoheptanedioate + ATP + UDP-N-acetylmuramoyl-L-alanyl-D-glutamate => ADP + proton + hydrogenphosphate + UDP-N-acetylmuramoyl-L-alanyl-D-gamma-glutamyl-meso-2,6-diaminopimelate | cytosol | 6.3.2.13 | Eggerthella_lenta_DSM11863.CDS.225 or Eggerthella_lenta_DSM11863.CDS.225_CDS | -
UGMDDS: UDP-N-acetylmuramoyl-L-alanyl-D-glutamyl-meso-2,6-diaminopimeloyl-D-alanyl-D-alanine synthetase | D-Alanyl-D-alanine + ATP + UDP-N-acetylmuramoyl-L-alanyl-D-gamma-glutamyl-meso-2,6-diaminopimelate => ADP + proton + hydrogenphosphate + UDP-N-acetylmuramoyl-L-alanyl-D-glutamyl-meso-2,6-diaminopimeloyl-D-alanyl-D-alanine | cytosol | 6.3.2.15 | - | -
UDCPDPS: Undecaprenyl diphosphate synthase | Farnesyl diphosphate + 8 Isopentenyl diphosphate => 8 Diphosphate + Undecaprenyl diphosphate | cytosol | 2.5.1.31 | Eggerthella_lenta_DSM11863.CDS.3042 or Eggerthella_lenta_DSM11863.CDS.3042_CDS | -

Genes: Eggerthella_lenta_DSM11863.CDS.1478, Eggerthella_lenta_DSM11863.CDS.1478_CDS, Eggerthella_lenta_DSM11863.CDS.1794_CDS, Eggerthella_lenta_DSM11863.CDS.1794, Eggerthella_lenta_DSM11863.CDS.1791_CDS, Eggerthella_lenta_DSM11863.CDS.1791, Eggerthella_lenta_DSM11863.CDS.1793, Eggerthella_lenta_DSM11863.CDS.1793_CDS, Eggerthella_lenta_DSM11863.CDS.1792_CDS, Eggerthella_lenta_DSM11863.CDS.1792, Eggerthella_lenta_DSM11863.CDS.2447, Eggerthella_lenta_DSM11863.CDS.2447_CDS, Eggerthella_lenta_DSM11863.CDS.227, Eggerthella_lenta_DSM11863.CDS.227_CDS, Eggerthella_lenta_DSM11863.CDS.1263, Eggerthella_lenta_DSM11863.CDS.1263_CDS, Eggerthella_lenta_DSM11863.CDS.1345_CDS, Eggerthella_lenta_DSM11863.CDS.1345, Eggerthella_lenta_DSM11863.CDS.1527, Eggerthella_lenta_DSM11863.CDS.1527_CDS, Eggerthella_lenta_DSM11863.CDS.861, Eggerthella_lenta_DSM11863.CDS.861_CDS, Eggerthella_lenta_DSM11863.CDS.892, Eggerthella_lenta_DSM11863.CDS.892_CDS, Eggerthella_lenta_DSM11863.CDS.3104, Eggerthella_lenta_DSM11863.CDS.2331_CDS, Eggerthella_lenta_DSM11863.CDS.3104_CDS, Eggerthella_lenta_DSM11863.CDS.3219_CDS, Eggerthella_lenta_DSM11863.CDS.2331, Eggerthella_lenta_DSM11863.CDS.3219, Eggerthella_lenta_DSM11863.CDS.41_CDS, Eggerthella_lenta_DSM11863.CDS.41, Eggerthella_lenta_DSM11863.CDS.2022, Eggerthella_lenta_DSM11863.CDS.2022_CDS, Eggerthella_lenta_DSM11863.CDS.1469, Eggerthella_lenta_DSM11863.CDS.1469_CDS, Eggerthella_lenta_DSM11863.CDS.1480_CDS, Eggerthella_lenta_DSM11863.CDS.1480, Eggerthella_lenta_DSM11863.CDS.1481, Eggerthella_lenta_DSM11863.CDS.1481_CDS, Eggerthella_lenta_DSM11863.CDS.1472, Eggerthella_lenta_DSM11863.CDS.1472_CDS, Eggerthella_lenta_DSM11863.CDS.2698, Eggerthella_lenta_DSM11863.CDS.2698_CDS, Eggerthella_lenta_DSM11863.CDS.225, Eggerthella_lenta_DSM11863.CDS.225_CDS, Eggerthella_lenta_DSM11863.CDS.230, Eggerthella_lenta_DSM11863.CDS.230_CDS, Eggerthella_lenta_DSM11863.CDS.228, Eggerthella_lenta_DSM11863.CDS.228_CDS, Eggerthella_lenta_DSM11863.CDS.231_CDS, Eggerthella_lenta_DSM11863.CDS.231, Eggerthella_lenta_DSM11863.CDS.2996, Eggerthella_lenta_DSM11863.CDS.2996_CDS, Eggerthella_lenta_DSM11863.CDS.232, Eggerthella_lenta_DSM11863.CDS.232_CDS, Eggerthella_lenta_DSM11863.CDS.959, Eggerthella_lenta_DSM11863.CDS.959_CDS, Eggerthella_lenta_DSM11863.CDS.3042, Eggerthella_lenta_DSM11863.CDS.3042_CDS